Organism: Haloterrigena turkmenica DSM 5511. Proteins placed by automatic annotation (unreviewed entries).

Sub-pathway: biotin from 7,8-diaminononanoate
Step 1 of 2: dethiobiotin synthase (EC 6.3.3.3). Genes: bioD (Htur_1911, D2RSM0)
  (7R,8S)-7,8-diammoniononanoate + CO2 + ATP = (4R,5S)-dethiobiotin + ADP + phosphate + 3 H(+) [RHEA:15805]
Step 2 of 2: biotin synthase (EC 2.8.1.6). Genes: bioB (Htur_1908, D2RSL7)
  (4R,5S)-dethiobiotin + (sulfur carrier)-SH + 2 reduced [2Fe-2S]-[ferredoxin] + 2 S-adenosyl-L-methionine = (sulfur carrier)-H + biotin + 2 5'-deoxyadenosine + 2 L-methionine + 2 oxidized [2Fe-2S]-[ferredoxin] [RHEA:22060]

Not placed at a step:
Member: 8-amino-7-oxononanoate carboxylating dehydrogenase (EC 2.6.1.121). Genes: bioU (Htur_1909, D2RSL8)
  N(6)-[(2S,3R)-2-amino-8-carboxyoctan-3-yl]-L-lysyl-[protein] + CO2 + NAD(+) + H2O = (7R,8S)-8-amino-7-(carboxyamino)nonanoate + (S)-2-amino-6-oxohexanoyl-[protein] + NADH + 3 H(+) [RHEA:63676]
  (8S)-8-amino-7-oxononanoate + L-lysyl-[protein] + CO2 = (7R,8S)-8-amino-7-(carboxyamino)nonanoate + (S)-2-amino-6-oxohexanoyl-[protein] + 2 H(+) [RHEA:63660]
  N(6)-[(2S,3R)-2-amino-8-carboxyoctan-3-yl]-L-lysyl-[protein] + CO2 + NADP(+) + H2O = (7R,8S)-8-amino-7-(carboxyamino)nonanoate + (S)-2-amino-6-oxohexanoyl-[protein] + NADPH + 3 H(+) [RHEA:63668]
  (8S)-8-amino-7-oxononanoate + L-lysyl-[protein] + NADPH + H(+) = N(6)-[(2S,3R)-2-amino-8-carboxyoctan-3-yl]-L-lysyl-[protein] + NADP(+) + H2O [RHEA:63664]
  (8S)-8-amino-7-oxononanoate + L-lysyl-[protein] + NADH + H(+) = N(6)-[(2S,3R)-2-amino-8-carboxyoctan-3-yl]-L-lysyl-[protein] + NAD(+) + H2O [RHEA:63672]

Pathway: biotin biosynthesis (cofactor biosynthesis) in Haloterrigena turkmenica DSM 5511.
